Galactose metabolism in Pseudomonas jilinensis

Class: Carbohydrate metabolism. Proteins placed by automatic annotation (unreviewed entries).

Member: UDP-glucose 4-epimerase (EC 5.1.3.2). Genes: galE (C2846_15210, A0A396RXP2)
  UDP-alpha-D-glucose = UDP-alpha-D-galactose [RHEA:22168]
